Lipoprotein biosynthesis (N-acyl transfer) in Sphingobacterium humi

Class: Protein modification. Proteins placed by automatic annotation (unreviewed entries).

Member: apolipoprotein N-acyltransferase (EC 2.3.1.269). Genes: lnt (GQF63_12510, A0A6N8L3U4)
  N-terminal S-1,2-diacyl-sn-glyceryl-L-cysteinyl-[lipoprotein] + a glycerophospholipid = N-acyl-S-1,2-diacyl-sn-glyceryl-L-cysteinyl-[lipoprotein] + a 2-acyl-sn-glycero-3-phospholipid + H(+) [RHEA:48228]
